Cellulose degradation in Aspergillus glaucus CBS 516.65

Class: Glycan metabolism. Proteins placed by automatic annotation (unreviewed entries).

Other members. Genes: ASPGLDRAFT_133466 (A0A1L9VAG9), ASPGLDRAFT_122714 (A0A1L9VQH1), ASPGLDRAFT_72668 (A0A1L9VQZ6), ASPGLDRAFT_64509 (A0A1L9VTX9)
